MapMan bin: Enzyme classification > EC_3 hydrolases
Species: Glycine max
Database: MapMan bin assignment (PLAZA 5.0)
Identifier: 50.3
Parent bin: Enzyme classification
Child terms with annotated genes: Enzyme classification > EC_3 hydrolases > EC_3.1 hydrolase acting on ester bond (35); Enzyme classification > EC_3 hydrolases > EC_3.2 glycosylase (271); Enzyme classification > EC_3 hydrolases > EC_3.4 hydrolase acting on peptide bond (peptidase) (38); Enzyme classification > EC_3 hydrolases > EC_3.5 hydrolase acting on carbon-nitrogen bond, other than peptide bond (5); Enzyme classification > EC_3 hydrolases > EC_3.6 hydrolase acting on acid anhydride (44)

Enzyme classification > EC_3 hydrolases > EC_3.1 hydrolase acting on ester bond (35):
- Glyma.11G194400
- LOC100813160 (3-hydroxyisobutyryl-CoA hydrolase-like protein 3, mitochondrial)
- EN2 (endonuclease)
- LOC100818013 (palmitoyl-protein thioesterase 1)
- LOC121174779 (probable peptidyl-tRNA hydrolase 2)
- LOC100793620 (fructose-1,6-bisphosphatase, chloroplastic)
- LOC100779416 (endonuclease 1)
- Glyma.06G234250
- Glyma.07G191100
- LOC102659903 (uncharacterized LOC102659903)
- Glyma.04G067100
- LOC100811222 (probable 3-hydroxyisobutyryl-CoA hydrolase 2)
- LOC100787135 (fructose-1,6-bisphosphatase, chloroplastic)
- LOC100797334 (endonuclease 4)
- EN1 (endonuclease)
- LOC100781122 (acyl-CoA thioesterase 2)
- LOC100785517 (peptidyl-tRNA hydrolase 2, mitochondrial)
- Glyma.15G008433
- LOC100794203 (type I inositol polyphosphate 5-phosphatase 2)
- LOC100813891 (endonuclease 2)
- LOC100786814 (S-formylglutathione hydrolase)
- LOC100775291 (endonuclease 2)
- LOC100527794 (uncharacterized LOC100527794)
- Glyma.20G039100
- Glyma.01G215300
- LOC100818036 (palmitoyl-protein thioesterase 1)
- Glyma.03G018900
- LOC100796669 (S-formylglutathione hydrolase)
- LOC100809770 (palmitoyl-protein thioesterase 1)
- LOC100789389 (phospholipase D delta)
- LOC100815230 (3-hydroxyisobutyryl-CoA hydrolase-like protein 3, mitochondrial)
- LOC100787306 (endonuclease 4)
- LOC100527852 (uncharacterized LOC100527852)
- LOC102664938 (peptidyl-tRNA hydrolase 2 family protein)
- Glyma.15G050101

Enzyme classification > EC_3 hydrolases > EC_3.2 glycosylase (271):
Glyma.02G132600, Glyma.02G281600, Glyma.02G307000, Glyma.03G085951, Glyma.03G095900, Glyma.04G105950, Glyma.04G201600, Glyma.06G203000, Glyma.07G269400, Glyma.08G143050, Glyma.08G191900, Glyma.08G269432, Glyma.09G021100, Glyma.09G024300, Glyma.10G144900, Glyma.10G245900, Glyma.11G129366, Glyma.11G129432, Glyma.12G043800, Glyma.12G054600, Glyma.13G101232, Glyma.13G158000, Glyma.13G305300, Glyma.13G365601, Glyma.14G044200,
Glyma.14G191900, Glyma.15G122100, Glyma.15G133766, Glyma.15G196200, Glyma.15G270900, Glyma.16G048100, Glyma.16G175800, Glyma.18G065367, Glyma.18G065433, Glyma.20G028800, Glyma.20G162700, HIUHase, ICHG, LOC100306541, LOC100775219, LOC100775292, LOC100775293, LOC100775419, LOC100775918, LOC100776174, LOC100776338, LOC100776357, LOC100776708, LOC100776826, LOC100776827,
LOC100776890, LOC100776922, LOC100777247, LOC100777415, LOC100777498, LOC100777503, LOC100777533, LOC100777663, LOC100777773, LOC100777941, LOC100778018, LOC100778308, LOC100778404, LOC100778836, LOC100778892, LOC100778954, LOC100778981, LOC100779064, LOC100779166, LOC100779447, LOC100779556, LOC100779642, LOC100780097, LOC100780572, LOC100780628,
LOC100781332, LOC100781407, LOC100781673, LOC100781894, LOC100781958, LOC100782390, LOC100782500, LOC100782602, LOC100782664, LOC100782722, LOC100783021, LOC100783037, LOC100783080, LOC100783543, LOC100783593, LOC100783813, LOC100784002, LOC100784072, LOC100784723, LOC100785005, LOC100785528, LOC100785590, LOC100785608, LOC100785701, LOC100785841,
LOC100786020, LOC100786513, LOC100786985, LOC100787190, LOC100787465, LOC100787480, LOC100787511, LOC100787834, LOC100787941, LOC100787980, LOC100788352, LOC100788417, LOC100788863, LOC100789056, LOC100789360, LOC100789503, LOC100789818, LOC100790277, LOC100790297, LOC100791121, LOC100791187, LOC100791994, LOC100792135, LOC100792223, LOC100792285,
LOC100792870, LOC100793088, LOC100793715, LOC100794295, LOC100794467, LOC100794658, LOC100794884, LOC100794916, LOC100794954, LOC100795377, LOC100795453, LOC100795460, LOC100795474, LOC100795651, LOC100796220, LOC100796552, LOC100797088, LOC100797183, LOC100797197, LOC100797678, LOC100797770, LOC100797861, LOC100798150, LOC100798505, LOC100799275,
LOC100799660, LOC100799731, LOC100799905, LOC100799987, LOC100800077, LOC100800172, LOC100800324, LOC100800383, LOC100800603, LOC100800665, LOC100800910, LOC100801217, LOC100801372, LOC100801599, LOC100801823, LOC100801874, LOC100801914, LOC100802069, LOC100802094, LOC100802250, LOC100802287, LOC100802343, LOC100802345, LOC100802357, LOC100802518,
LOC100802780, LOC100803190, LOC100803375, LOC100803406, LOC100803592, LOC100804067, LOC100804105, LOC100804122, LOC100804260, LOC100804290, LOC100804477, LOC100805263, LOC100805382, LOC100805782, LOC100805981, LOC100806041, LOC100806068, LOC100806123, LOC100806362, LOC100806574, LOC100806748, LOC100806846, LOC100807128, LOC100807153, LOC100807583,
LOC100808155, LOC100809047, LOC100809140, LOC100809238, LOC100809284, LOC100809473, LOC100809690, LOC100809979, LOC100810484, LOC100810568, LOC100811427, LOC100811467, LOC100811561, LOC100811884, LOC100812330, LOC100812431, LOC100812594, LOC100812639, LOC100812836, LOC100813194, LOC100813623, LOC100814190, LOC100814719, LOC100814740, LOC100815153,
LOC100815184, LOC100815268, LOC100815282, LOC100815300, LOC100815468, LOC100815682, LOC100816170, LOC100816232, LOC100816705, LOC100816873, LOC100817108, LOC100817144, LOC100817309, LOC100817781, LOC100818007, LOC100818529, LOC100818703, LOC100818820, LOC100818948, LOC100818998, LOC100819117, LOC100819195, LOC100819348, LOC100819414, LOC100819470,
LOC100819716, LOC100820085, LOC100820332, LOC100820528, LOC102663563, LOC102666963, LOC102667009, LOC102668559, LOC106794108, LOC106796220, LOC106796506, LOC106798700, LOC113002394, LOC121173686, LOC547729, LOC547748, LOC547822, LOC547845, LOC732602, PG7, PGN

Enzyme classification > EC_3 hydrolases > EC_3.4 hydrolase acting on peptide bond (peptidase) (38):
- Glyma.05G158566
- Glyma.05G159100
- Glyma.06G042600
- Glyma.08G030000
- Glyma.08G116366
- Glyma.08G116432
- Glyma.11G064600
- Glyma.11G161320
- Glyma.12G077202
- Glyma.12G131100
- Glyma.12G192451
- Glyma.12G208200
- Glyma.13G108900
- Glyma.15G083400
- Glyma.15G083450
- Glyma.20G016750
- Glyma.20G183666
- LOC100527747 (probable isoaspartyl peptidase/L-asparaginase 3)
- LOC100776544 (prolyl endopeptidase)
- LOC100779551 (aminopeptidase P2)
- LOC100782679 (macrodontain-1)
- LOC100782963 (uncharacterized LOC100782963)
- LOC100785935 (probable serine protease EDA2)
- LOC100802490 (ervatamin-B)
- LOC100803268 (aminopeptidase P1)
- LOC100803600 (acylamino-acid-releasing enzyme)
- LOC100808057 (putative threonine aspartase)
- LOC100810683 (probable Xaa-Pro aminopeptidase P-like)
- LOC100811719 (P34 probable thiol protease-like)
- LOC100812681 (acylamino-acid-releasing enzyme)
- LOC100812955 (prolyl endopeptidase)
- LOC100814184 (cysteine protease XCP2)
- LOC100814387 (uncharacterized LOC100814387)
- LOC100817127 (senescence-specific cysteine protease SAG12)
- LOC100818606 (ervatamin-B)
- LOC121172825 (tripeptidyl-peptidase 2)
- LOC121173133 (ervatamin-B)
- P34 (P34 probable thiol protease)

Enzyme classification > EC_3 hydrolases > EC_3.5 hydrolase acting on carbon-nitrogen bond, other than peptide bond (5):
- Glyma.13G332633
- LOC100795684 (bifunctional riboflavin biosynthesis protein RIBA 1, chloroplastic)
- LOC100817383 (aminoacylase-1)
- LOC100778763 (bifunctional riboflavin biosynthesis protein RIBA 1, chloroplastic)
- LOC100783172 (aminoacylase-1)

Enzyme classification > EC_3 hydrolases > EC_3.6 hydrolase acting on acid anhydride (44):
LOC100804818, LOC106798062, LOC100780726, LOC100792911, LOC100306684, LOC100527670, LOC100500214, LOC100798834, LOC100794098, LOC100808776, LOC100775757, LOC100793335, LOC100786073, LOC100527076, LOC100500187, Glyma.05G008302, LOC100780293, LOC100527347, LOC100816548, LOC100815255, LOC100809942, LOC100811625, LOC100809597, LOC100500294, LOC100305764,
LOC100813164, LOC100819315, LOC100801219, LOC100811603, LOC100780473, LOC100808714, LOC100786789, LOC100784040, LOC100782385, LOC100784833, LOC100785079, LOC100780946, LOC100798010, LOC100787212, Glyma.20G057800, LOC100796414, LOC100787491, Glyma.16G151400, GS52
